Carbon fixation in photosynthetic organisms - Virgibacillus phasianinus
KEGG pathway vil00710
Organism: Virgibacillus phasianinus (Prokaryotes > Bacteria > Bacilli > Virgibacillus)
Derived from the reference map by orthology, which does not show that the pathway is active here.
Class: Metabolism > Energy metabolism

Reductive pentose phosphate cycle (Calvin cycle) (module M00165, partly present):
1) CO2 + D-Ribulose 1,5-bisphosphate => 3-Phospho-D-glycerate. Reaction R00024. No gene is listed for this step.
2) 3-Phospho-D-glycerate => 3-Phospho-D-glyceroyl phosphate. ATP + 3-Phospho-D-glycerate <=> ADP + 3-Phospho-D-glyceroyl phosphate (R01512, EC 2.7.2.3). Catalysed by phosphoglycerate kinase: pgk (CFK37_11680).
3) 3-Phospho-D-glyceroyl phosphate => D-Glyceraldehyde 3-phosphate. D-Glyceraldehyde 3-phosphate + Orthophosphate + NAD+ <=> 3-Phospho-D-glyceroyl phosphate + NADH + H+ (R01061, EC 1.2.1.12, 1.2.1.59). Catalysed by glyceraldehyde 3-phosphate dehydrogenase (phosphorylating): gap (CFK37_11675); glyceraldehyde-3-phosphate dehydrogenase (NAD(P)+) (phosphorylating): CFK37_13000. Alternatively: D-Glyceraldehyde 3-phosphate + Orthophosphate + NADP+ <=> 3-Phospho-D-glyceroyl phosphate + NADPH + H+ (R01063, EC 1.2.1.59). Catalysed by glyceraldehyde-3-phosphate dehydrogenase (NAD(P)+) (phosphorylating): CFK37_13000.
4) D-Glyceraldehyde 3-phosphate <=> Glycerone phosphate (R01015, EC 5.3.1.1). Catalysed by triosephosphate isomerase (TIM): CFK37_11685.
5) D-Glyceraldehyde 3-phosphate + Glycerone phosphate => D-Fructose 1,6-bisphosphate. D-Fructose 1,6-bisphosphate <=> Glycerone phosphate + D-Glyceraldehyde 3-phosphate (R01068, EC 4.1.2.13). Catalysed by fructose-bisphosphate aldolase, class I: CFK37_00095.
6) D-Fructose 1,6-bisphosphate => D-Fructose 6-phosphate. D-Fructose 1,6-bisphosphate + H2O <=> D-Fructose 6-phosphate + Orthophosphate (R00762, EC 3.1.3.11). Catalysed by fructose-1,6-bisphosphatase II: glpX (CFK37_18055), glpX (CFK37_07765).
7) D-Fructose 6-phosphate + D-Glyceraldehyde 3-phosphate <=> D-Erythrose 4-phosphate + D-Xylulose 5-phosphate (R01067, EC 2.2.1.1). Catalysed by transketolase: tkt (CFK37_15400).
8) D-Erythrose 4-phosphate + Glycerone phosphate => Sedoheptulose 1,7-bisphosphate. Sedoheptulose 1,7-bisphosphate <=> Glycerone phosphate + D-Erythrose 4-phosphate (R01829, EC 4.1.2.13). Catalysed by fructose-bisphosphate aldolase, class I: CFK37_00095.
9) From the product of step 7: D-Erythrose 4-phosphate + D-Fructose 6-phosphate => Sedoheptulose 7-phosphate + D-Glyceraldehyde 3-phosphate. Sedoheptulose 7-phosphate + D-Glyceraldehyde 3-phosphate <=> D-Erythrose 4-phosphate + D-Fructose 6-phosphate (R08575, EC 2.2.1.2). Catalysed by transaldolase: fsa (CFK37_07755).
10) From the product of step 8: Sedoheptulose 1,7-bisphosphate => Sedoheptulose 7-phosphate. Reaction R01845. No gene is listed for this step.
11) Sedoheptulose 7-phosphate + D-Glyceraldehyde 3-phosphate <=> D-Ribose 5-phosphate + D-Xylulose 5-phosphate (R01641, EC 2.2.1.1). Catalysed by transketolase: tkt.
12) D-Ribose 5-phosphate <=> D-Ribulose 5-phosphate (R01056, EC 5.3.1.6). Catalysed by ribose 5-phosphate isomerase B: rpiB (CFK37_18060), rpiB (CFK37_07825).
13) From the product of step 11: D-Xylulose 5-phosphate => D-Ribulose 5-phosphate. D-Ribulose 5-phosphate <=> D-Xylulose 5-phosphate (R01529, EC 5.1.3.1). Catalysed by ribulose-phosphate 3-epimerase: CFK37_15955.
14) D-Ribulose 5-phosphate => D-Ribulose 1,5-bisphosphate. Reaction R01523. No gene is listed for this step.

Further reactions:
Oxaloacetate => (S)-Malate. (S)-Malate + NAD+ <=> Oxaloacetate + NADH + H+ (R00342, EC 1.1.1.37). Catalysed by malate dehydrogenase: mdh (CFK37_12965).
Oxaloacetate => Phosphoenolpyruvate. ATP + Oxaloacetate <=> ADP + Phosphoenolpyruvate + CO2 (R00341, EC 4.1.1.49). Catalysed by phosphoenolpyruvate carboxykinase (ATP): pckA (CFK37_12450).
